2-deoxy-D-ribose 1-phosphate degradation in Deinococcus arcticus

Class: Carbohydrate degradation. Proteins placed by automatic annotation (unreviewed entries).

Sub-pathway: D-glyceraldehyde 3-phosphate and acetaldehyde from 2-deoxy-alpha-D-ribose 1-phosphate
Step 2 of 2: deoxyribose-phosphate aldolase (EC 4.1.2.4). Genes: deoC (C8263_01315, A0A2T3WCP6)
  2-deoxy-D-ribose 5-phosphate = D-glyceraldehyde 3-phosphate + acetaldehyde [RHEA:12821]
